CMP-3-deoxy-D-manno-octulosonate biosynthesis in Neobacillus cucumis

Class: Nucleotide-sugar biosynthesis. Proteins placed by automatic annotation (unreviewed entries).

Sub-pathway: CMP-3-deoxy-D-manno-octulosonate from 3-deoxy-D-manno-octulosonate and CTP
Step 1 of 1: 3-deoxy-manno-octulosonate cytidylyltransferase (EC 2.7.7.38). Genes: kdsB (CVD27_24855, A0A2N5H7J6)
  3-deoxy-alpha-D-manno-oct-2-ulosonate + CTP = CMP-3-deoxy-beta-D-manno-octulosonate + diphosphate [RHEA:23448]
